CD28 dependent Vav1 pathway

Organism: Drosophila melanogaster
Source: Reactome R-DME-389359

Inferred computationally, by protein orthology, from the curated human pathway; names of forms and residue numbers follow that pathway's proteins.

References, PMID: 10849438, 12928366, 15886116, 12670394

Part of: CD28 co-stimulation

Steps:

(1) Activation of PAKs by RAC1 and CDC42
Equation: PAK1,2,3 dimer [cytosol] + Active RAC1/CDC42 [plasma membrane] → PAK1,2,3:CDC42:GTP, RAC1:GTP [plasma membrane] + PAK1,2,3 [cytosol]
Where:
  PAK1,2,3 dimer = any of PAK1 dimer, PAK2 dimer, PAK3 dimer
  PAK1 dimer = complex of 2 Homologues of PAK1
  Homologues of PAK1 = any of PAK1 (Pak3), PAK1
  PAK2 dimer = complex of 2 Homologues of PAK2
  Homologues of PAK2 = any of PAK2 (Pak3), PAK2
  PAK3 dimer = complex of 2 PAK3
  Active RAC1/CDC42 = any of CDC42:GTP, RAC1:GTP
  CDC42:GTP = complex of GTP, CDC42
  RAC1:GTP = complex of GTP, RAC1
  PAK1,2,3:CDC42:GTP, RAC1:GTP = complex of PAK1,2,3, Active RAC1/CDC42
  PAK1,2,3 = any of Homologues of PAK1, Homologues of PAK2, PAK3
References, PMID: 8107774, 10470034, 7559638, 9535855, 10975528, 19513348, 11804587
Follows, from another pathway: Activation of RAC1 by the PXN:CRK complex (in PTK6 Regulates RHO GTPases, RAS GTPase and MAP kinases)

Members (4): Cdc42, Pak, Pak3, Rac1